# Solute transport > channels > VIC superfamily > voltage-gated potassium cation channel (TPK/KCO)

Organism: Helianthus annuus
Source: MapMan bin assignment (PLAZA 5.0)

Genes assigned to this bin (12):
HanXRQChr13g0408131, HanXRQChr10g0285111, HanXRQChr10g0285681, HanXRQChr17g0546841, HanXRQChr16g0525701, HanXRQChr04g0102761, HanXRQChr03g0077911, HanXRQChr05g0161831, HanXRQChr01g0020651, HanXRQChr05g0161841, HanXRQChr08g0231201, HanXRQChr08g0233341

Identifier: 24.3.2.3
Parent bin: Solute transport > channels > VIC superfamily
